Arginine and proline metabolism - Pseudomonas multiresinivorans
KEGG pathway pmui00330
Organism: Pseudomonas multiresinivorans (Prokaryotes > Bacteria > other Gammaproteobacteria > Pseudomonas)
Genes are placed on KEGG's reference pathway by orthology. The organism may not use every step.
Class: Metabolism > Amino acid metabolism

[Arginine succinyltransferase pathway, arginine => glutamate (module M00879, complete in this genome)]
(1) L-Arginine => N2-Succinyl-L-arginine. Succinyl-CoA + L-Arginine <=> CoA + N2-Succinyl-L-arginine (R00832, EC 2.3.1.109). Catalysed by arginine N-succinyltransferase: astA (G4G71_21540), aruF (G4G71_21545).
(2) N2-Succinyl-L-arginine => N2-Succinyl-L-ornithine. N2-Succinyl-L-arginine + 2 H2O <=> N2-Succinyl-L-ornithine + CO2 + 2 Ammonia (R04189, EC 3.5.3.23). Catalysed by succinylarginine dihydrolase: astB (G4G71_21530).
(3) N2-Succinyl-L-ornithine => N-Succinyl-L-glutamate 5-semialdehyde. N2-Succinyl-L-ornithine + 2-Oxoglutarate <=> N-Succinyl-L-glutamate 5-semialdehyde + L-Glutamate (R04217, EC 2.6.1.81). Catalysed by succinylornithine aminotransferase: G4G71_21550.
(4) N-Succinyl-L-glutamate 5-semialdehyde => N-Succinyl-L-glutamate. N-Succinyl-L-glutamate 5-semialdehyde + NAD+ + H2O <=> N-Succinyl-L-glutamate + NADH + H+ (R05049, EC 1.2.1.71). Catalysed by succinylglutamic semialdehyde dehydrogenase: astD (G4G71_21535).
(5) N-Succinyl-L-glutamate => L-Glutamate. N-Succinyl-L-glutamate + H2O <=> L-Glutamate + Succinate (R00411, EC 3.5.1.96). Catalysed by succinylglutamate desuccinylase: astE (G4G71_21520).

[Polyamine biosynthesis, arginine => agmatine => putrescine => spermidine (module M00133, complete in this genome)]
(1) L-Arginine => Agmatine. L-Arginine <=> Agmatine + CO2 (R00566, EC 4.1.1.19). Catalysed by arginine decarboxylase: G4G71_11330; arginine decarboxylase: speA (G4G71_06455).
(2) Agmatine => Putrescine. Agmatine + H2O <=> Putrescine + Urea (R01157, EC 3.5.3.11). Catalysed by agmatinase: speB (G4G71_06425).
(3) New starting compound: S-Adenosyl-L-methionine => S-Adenosylmethioninamine. S-Adenosyl-L-methionine + H+ <=> S-Adenosylmethioninamine + CO2 (R00178, EC 4.1.1.50). Catalysed by S-adenosylmethionine decarboxylase: speD (G4G71_29540).
(4) S-Adenosylmethioninamine + Putrescine => Spermidine. S-Adenosylmethioninamine + Putrescine <=> 5'-Methylthioadenosine + Spermidine (R01920, EC 2.5.1.16). Catalysed by spermidine synthase: speE (G4G71_13155), speE (G4G71_22855).

[Proline biosynthesis, glutamate => proline (module M00015, complete in this genome)]
(1) L-Glutamate => L-Glutamyl 5-phosphate. ATP + L-Glutamate <=> ADP + L-Glutamyl 5-phosphate (R00239, EC 2.7.2.11). Catalysed by glutamate 5-kinase: G4G71_27820.
(2) L-Glutamyl 5-phosphate => L-Glutamate 5-semialdehyde. L-Glutamate 5-semialdehyde + Orthophosphate + NADP+ <=> L-Glutamyl 5-phosphate + NADPH + H+ (R03313, EC 1.2.1.41). Catalysed by glutamate-5-semialdehyde dehydrogenase: G4G71_28885.
(3) L-Glutamate 5-semialdehyde <=> (S)-1-Pyrroline-5-carboxylate. L-Glutamate 5-semialdehyde <=> (S)-1-Pyrroline-5-carboxylate + H2O (R03314). Non-enzymatic.
(4) (S)-1-Pyrroline-5-carboxylate <=> L-Proline. L-Proline + NADP+ <=> (S)-1-Pyrroline-5-carboxylate + NADPH + H+ (R01251, EC 1.5.1.2). Catalysed by pyrroline-5-carboxylate reductase: G4G71_00640.

[Proline degradation, proline => glutamate (module M00970, complete in this genome)]
(1) L-Proline => (S)-1-Pyrroline-5-carboxylate. L-Proline + Quinone <=> (S)-1-Pyrroline-5-carboxylate + Hydroquinone (R01253, EC 1.5.5.2). Catalysed by RHH-type transcriptional regulator, proline utilization regulon repressor / proline dehydrogenase / delta 1-pyrroline-5-carboxylate dehydrogenase: putA (G4G71_14080).
(2) (S)-1-Pyrroline-5-carboxylate <=> L-Glutamate 5-semialdehyde. L-Glutamate 5-semialdehyde <=> (S)-1-Pyrroline-5-carboxylate + H2O (R03314). Non-enzymatic.
(3) L-Glutamate 5-semialdehyde => L-Glutamate. L-Glutamate 5-semialdehyde + NADP+ + H2O <=> L-Glutamate + NADPH + H+ (R13148, EC 1.2.1.88). Catalysed by RHH-type transcriptional regulator, proline utilization regulon repressor / proline dehydrogenase / delta 1-pyrroline-5-carboxylate dehydrogenase: putA.

[GABA biosynthesis, prokaryotes, putrescine => GABA (module M00136, partly present)]
(1) Putrescine => gamma-L-Glutamylputrescine. Reaction R07414. No gene is listed for this step.
(2) gamma-L-Glutamylputrescine => gamma-Glutamyl-gamma-aminobutyraldehyde. gamma-L-Glutamylputrescine + H2O + Oxygen <=> gamma-Glutamyl-gamma-aminobutyraldehyde + Ammonia + Hydrogen peroxide (R07415, EC 1.4.3.-). Catalysed by gamma-glutamylputrescine oxidase: G4G71_04010, G4G71_13825, G4G71_18780, G4G71_23300.
(3) gamma-Glutamyl-gamma-aminobutyraldehyde => 4-(L-gamma-Glutamylamino)butanoate. gamma-Glutamyl-gamma-aminobutyraldehyde + NAD+ + H2O <=> 4-(L-gamma-Glutamylamino)butanoate + NADH + H+ (R07417, EC 1.2.1.99). Catalysed by 4-(gamma-glutamylamino)butanal dehydrogenase: G4G71_03480. Alternatively: gamma-Glutamyl-gamma-aminobutyraldehyde + NADP+ + H2O <=> 4-(L-gamma-Glutamylamino)butanoate + NADPH + H+ (R07418, EC 1.2.1.99). Catalysed by 4-(gamma-glutamylamino)butanal dehydrogenase: G4G71_03480.
(4) 4-(L-gamma-Glutamylamino)butanoate => 4-Aminobutanoate. Reaction R07419. No gene is listed for this step.

[GABA biosynthesis, eukaryotes, putrescine => GABA (module M00135, partly present)]
(1) Putrescine => N-Acetylputrescine. Reaction R01156. No gene is listed for this step.
(2) N-Acetylputrescine => N4-Acetylaminobutanal. N-Acetylputrescine + H2O + Oxygen <=> N4-Acetylaminobutanal + Ammonia + Hydrogen peroxide (R04025, EC 1.4.3.4). Catalysed by monoamine oxidase: G4G71_00510, G4G71_07715.
(3) N4-Acetylaminobutanal => 4-Acetamidobutanoate. N4-Acetylaminobutanal + NAD+ + H2O <=> 4-Acetamidobutanoate + NADH + H+ (R05050, EC 1.2.1.3). Catalysed by aldehyde dehydrogenase (NAD+): G4G71_03205.
(4) 4-Acetamidobutanoate => 4-Aminobutanoate. Reaction R01987. No gene is listed for this step.

[Further reactions]
(S)-1-Pyrroline-5-carboxylate <=> L-Proline. L-Proline + NAD+ <=> (S)-1-Pyrroline-5-carboxylate + NADH + H+ (R01248, EC 1.5.1.2). Catalysed by pyrroline-5-carboxylate reductase: G4G71_00640.
L-Ornithine => Putrescine. L-Ornithine <=> Putrescine + CO2 (R00670, EC 4.1.1.17). Catalysed by ornithine decarboxylase: G4G71_27385.
4-Guanidinobutanamide => 4-Guanidinobutanoate. 4-Guanidinobutanamide + H2O <=> 4-Guanidinobutanoate + Ammonia (R03180, EC 3.5.1.4). Catalysed by amidase: G4G71_01075, G4G71_01895, G4G71_11835, G4G71_17705.
4-Guanidinobutanoate <=> 4-Aminobutanoate. 4-Guanidinobutanoate + H2O <=> 4-Aminobutanoate + Urea (R01990, EC 3.5.3.7). Catalysed by guanidinobutyrase: speB (G4G71_24285).
L-Arginine => 5-Guanidino-2-oxopentanoate. L-Arginine + Pyruvate <=> 5-Guanidino-2-oxopentanoate + L-Alanine (R08197, EC 2.6.1.84). Catalysed by arginine:pyruvate transaminase: G4G71_03200.
5-Guanidino-2-oxopentanoate => 4-Guanidinobutanal. 5-Guanidino-2-oxopentanoate <=> 4-Guanidinobutanal + CO2 (R03178, EC 4.1.1.75). Catalysed by 5-guanidino-2-oxopentanoate decarboxylase: G4G71_03195.
4-Guanidinobutanal => 4-Guanidinobutanoate. 4-Guanidinobutanal + NAD+ + H2O <=> 4-Guanidinobutanoate + NADH + H+ (R03177, EC 1.2.1.54). Catalysed by 4-guanidinobutyraldehyde dehydrogenase / NAD-dependent aldehyde dehydrogenase: G4G71_03995, G4G71_07100, G4G71_18480.
Agmatine => N-Carbamoylputrescine. Agmatine + H2O <=> N-Carbamoylputrescine + Ammonia (R01416, EC 3.5.3.12). Catalysed by agmatine deiminase: aguA (G4G71_04405), aguA (G4G71_13320), G4G71_16340, G4G71_16355.
N-Carbamoylputrescine => Putrescine. N-Carbamoylputrescine + H2O <=> Putrescine + CO2 + Ammonia (R01152, EC 3.5.1.53). Catalysed by N-carbamoylputrescine amidase: aguB (G4G71_16350).
4-Aminobutyraldehyde => 4-Aminobutanoate. 4-Aminobutyraldehyde + NADP+ + H2O <=> 4-Aminobutanoate + NADPH + H+ (R01986, EC 1.2.1.3). Catalysed by aldehyde dehydrogenase (NAD+): G4G71_03205.
4-Aminobutyraldehyde => 4-Aminobutanoate. 4-Aminobutyraldehyde + NAD+ + H2O <=> 4-Aminobutanoate + NADH + H+ (R02549, EC 1.2.1.19, 1.2.1.3, 1.2.1.-). Catalysed by aldehyde dehydrogenase (NAD+): G4G71_03205; aminobutyraldehyde dehydrogenase: G4G71_22805, G4G71_25105, G4G71_25130; 4-guanidinobutyraldehyde dehydrogenase / NAD-dependent aldehyde dehydrogenase: G4G71_03995, G4G71_07100, G4G71_18480.
Putrescine => 4-Aminobutyraldehyde. Putrescine + Pyruvate <=> 4-Aminobutyraldehyde + L-Alanine (R08714, EC 2.6.1.113). Catalysed by putrescine---pyruvate transaminase: G4G71_03485, G4G71_04435.
Spermidine => 4-Aminobutyraldehyde. Spermidine + Oxygen + H2O <=> 1,3-Diaminopropane + 4-Aminobutyraldehyde + Hydrogen peroxide (R01914, EC 1.5.99.6). Catalysed by spermidine dehydrogenase: G4G71_25135.
Spermidine => 4-Aminobutyraldehyde. Spermidine + Acceptor + H2O <=> 1,3-Diaminopropane + 4-Aminobutyraldehyde + Reduced acceptor (R01915, EC 1.5.99.6). Catalysed by spermidine dehydrogenase: G4G71_25135.
Creatinine <=> Creatine. Creatinine + H2O <=> Creatine (R01884, EC 3.5.2.10). Catalysed by creatinine amidohydrolase: G4G71_14105.
Creatinine => N-Methylhydantoin. Creatinine + H2O <=> N-Methylhydantoin + Ammonia (R02922, EC 3.5.4.21). Catalysed by cytosine/creatinine deaminase: codA (G4G71_16120).
L-Glutamate 5-semialdehyde => L-Glutamate. L-Glutamate 5-semialdehyde + NAD+ + H2O <=> L-Glutamate + NADH + H+ (R00245, EC 1.2.1.88). Catalysed by RHH-type transcriptional regulator, proline utilization regulon repressor / proline dehydrogenase / delta 1-pyrroline-5-carboxylate dehydrogenase: putA.
(S)-1-Pyrroline-5-carboxylate => L-Glutamate. (S)-1-Pyrroline-5-carboxylate + NAD+ + 2 H2O <=> L-Glutamate + NADH + H+ (R00707, EC 1.2.1.88). Catalysed by RHH-type transcriptional regulator, proline utilization regulon repressor / proline dehydrogenase / delta 1-pyrroline-5-carboxylate dehydrogenase: putA.
L-1-Pyrroline-3-hydroxy-5-carboxylate => Hydroxyproline. Hydroxyproline + NAD+ <=> L-1-Pyrroline-3-hydroxy-5-carboxylate + NADH + H+ (R03291, EC 1.5.1.2). Catalysed by pyrroline-5-carboxylate reductase: G4G71_00640.
L-1-Pyrroline-3-hydroxy-5-carboxylate => Hydroxyproline. Hydroxyproline + NADP+ <=> L-1-Pyrroline-3-hydroxy-5-carboxylate + NADPH + H+ (R03293, EC 1.5.1.2). Catalysed by pyrroline-5-carboxylate reductase: G4G71_00640.
L-4-Hydroxyglutamate semialdehyde => L-erythro-4-Hydroxyglutamate. L-erythro-4-Hydroxyglutamate + NADH + H+ <=> L-4-Hydroxyglutamate semialdehyde + NAD+ + H2O (R05051, EC 1.2.1.88). Catalysed by RHH-type transcriptional regulator, proline utilization regulon repressor / proline dehydrogenase / delta 1-pyrroline-5-carboxylate dehydrogenase: putA.
L-erythro-4-Hydroxyglutamate => (4R)-4-Hydroxy-2-oxoglutarate. L-erythro-4-Hydroxyglutamate + 2-Oxoglutarate <=> (4R)-4-Hydroxy-2-oxoglutarate + L-Glutamate (R05052, EC 2.6.1.1). Catalysed by aspartate aminotransferase: G4G71_24200.
L-1-Pyrroline-3-hydroxy-5-carboxylate => L-erythro-4-Hydroxyglutamate. L-1-Pyrroline-3-hydroxy-5-carboxylate + NAD+ + 2 H2O <=> L-erythro-4-Hydroxyglutamate + NADH + H+ (R04444, EC 1.2.1.88). Catalysed by RHH-type transcriptional regulator, proline utilization regulon repressor / proline dehydrogenase / delta 1-pyrroline-5-carboxylate dehydrogenase: putA.
L-1-Pyrroline-3-hydroxy-5-carboxylate => L-erythro-4-Hydroxyglutamate. L-1-Pyrroline-3-hydroxy-5-carboxylate + NADP+ + 2 H2O <=> L-erythro-4-Hydroxyglutamate + NADPH + H+ (R04445, EC 1.2.1.88). Catalysed by RHH-type transcriptional regulator, proline utilization regulon repressor / proline dehydrogenase / delta 1-pyrroline-5-carboxylate dehydrogenase: putA.
L-Ornithine <=> L-Proline. L-Ornithine <=> L-Proline + Ammonia (R00671, EC 4.3.1.12). Catalysed by ornithine cyclodeaminase: G4G71_13415.
Peptide => L-Proline. Peptide + H2O <=> L-Proline + Peptide (R00135, EC 3.4.11.5). Catalysed by proline iminopeptidase: pip (G4G71_05260).
trans-3-Hydroxy-L-proline => 1-Pyrroline-2-carboxylate. trans-3-Hydroxy-L-proline <=> 1-Pyrroline-2-carboxylate + H2O (R04374, EC 4.2.1.77). Catalysed by trans-L-3-hydroxyproline dehydratase: G4G71_28410.
cis-3-Hydroxy-L-proline => 1-Pyrroline-2-carboxylate. cis-3-Hydroxy-L-proline <=> 1-Pyrroline-2-carboxylate + H2O (R11625, EC 4.2.1.171). Catalysed by cis-L-3-hydroxyproline dehydratase: G4G71_28390.

[Other genes on the map]
G4G71_27455: aminotransferase class I/II-fold pyridoxal phosphate-dependent enzyme [K02028; EC 7.4.2.1]

[Modules complete in this genome]
Polyamine biosynthesis, arginine => agmatine => putrescine => spermidine (M00133)
Proline biosynthesis, glutamate => proline (M00015)
Arginine succinyltransferase pathway, arginine => glutamate (M00879)
Proline degradation, proline => glutamate (M00970)
